MapMan bin: Coenzyme metabolism > prenylquinone biosynthesis > ubiquinone biosynthesis
Species: Coffea canephora
Database: MapMan bin assignment (PLAZA 5.0)
Identifier: 7.8.3
Parent bin: Coenzyme metabolism > prenylquinone biosynthesis
Child terms with annotated genes: Coenzyme metabolism > prenylquinone biosynthesis > ubiquinone biosynthesis > 4-hydroxybenzoate:polyprenyl diphosphate transferase (COQ2) (6); Coenzyme metabolism > prenylquinone biosynthesis > ubiquinone biosynthesis > hexaprenyldihydroxybenzoate O-methyltransferase (COQ3) (1); Coenzyme metabolism > prenylquinone biosynthesis > ubiquinone biosynthesis > C-methyltransferase (COQ5) (1); Coenzyme metabolism > prenylquinone biosynthesis > ubiquinone biosynthesis > hydroxylase (COQ6) (1)

Coenzyme metabolism > prenylquinone biosynthesis > ubiquinone biosynthesis > 4-hydroxybenzoate:polyprenyl diphosphate transferase (COQ2) (6):
Cc00_g30150, Cc00_g32230, Cc04_g13880, Cc04_g13890, Cc04_g13930, Cc04_g15800

Coenzyme metabolism > prenylquinone biosynthesis > ubiquinone biosynthesis > hexaprenyldihydroxybenzoate O-methyltransferase (COQ3) (1):
- Cc05_g09170

Coenzyme metabolism > prenylquinone biosynthesis > ubiquinone biosynthesis > C-methyltransferase (COQ5) (1):
Cc05_g03940

Coenzyme metabolism > prenylquinone biosynthesis > ubiquinone biosynthesis > hydroxylase (COQ6) (1):
Cc03_g07370
